Protein homeostasis > proteolysis > metallopeptidase activities > FtsH endopeptidase activities > FtsH mitochondrial protease complexes > FtsH3/10 matrix-AAA protease heterodimers > component prohibitin
Cenchrus purpureus, MapMan bin assignment (PLAZA 5.0)

Identifier: 19.4.5.8.1.2.2
Parent bin: Protein homeostasis > proteolysis > metallopeptidase activities > FtsH endopeptidase activities > FtsH mitochondrial protease complexes > FtsH3/10 matrix-AAA protease heterodimers

Genes assigned to this bin (5):
GWHGAORA022698, GWHGAORA024157, GWHGAORA059598, GWHGAORA061872, GWHGAORA061917
